Nucleotide metabolism > purines > extracellular ATP > ATP exporter (ANT1)
Marchantia polymorpha, MapMan bin assignment (MapMan store resource 538)

Identifier: 6.1.6.1
Parent bin: Nucleotide metabolism > purines > extracellular ATP

Genes assigned to this bin (1):
- mapoly0016s0183
